Valine, leucine, and isoleucine metabolism in Lactobacillus mali KCTC 3596 DSM 20444
Subsystem of AGORA2 Lactobacillus mali KCTC 3596 DSM 20444, a genome-scale metabolic model of Lactobacillus mali KCTC 3596 DSM 20444, version 2.01. It holds 20 reactions and 11 genes.
Reactions are grouped by the subsystem they have in other AGORA2 strains.

1. (R)-2,3-Dihydroxy-3-methylpentanoate:NADP+ oxidoreductase, EC 1.1.1.86
   (R)-2,3-Dihydroxy-3-methylpentanoate + NADP+ <=> (R)-3-Hydroxy-3-methyl-2-oxopentanoate + H+ + NADPH  (cytoplasm)
   Genes: FD00_RS04720
   MetaNetX MNXR83171

2. (S)-2-Aceto-2-hydroxybutanoate isomerase, EC 1.1.1.86, 5.4.99.3
   (S)-2-Aceto-2-hydroxybutanoate <=> (R)-3-Hydroxy-3-methyl-2-oxopentanoate  (cytoplasm)
   Genes: FD00_RS04720
   MetaNetX MNXR76597

3. dihydroxy-acid dehydratase (2,3-dihydroxy-3-methylbutanoate), EC 4.2.1.9
   (R)-2,3-Dihydroxy-3-methylbutanoate => 3-methyl-2-oxobutanoate + H2O  (cytoplasm)
   Genes: FD00_RS04740
   MetaNetX MNXR68691

4. 3-methyl-2-oxobutanoate synthase, EC 2.3.3.13, 4.1.3.12
   3-Carboxy-3-hydroxy-4-methylpentanoate + CoA + H+ <=> 3-methyl-2-oxobutanoate + Acetyl-CoA + H2O  (cytoplasm)
   Genes: FD00_RS00105
   MetaNetX MNXR3135

5. Valine Transaminase, EC 2.6.1.42, 2.6.1.6
   2-Oxoglutarate + L-valine <=> 3-methyl-2-oxobutanoate + L-glutamate  (cytoplasm)
   Genes: FD00_RS08590
   KEGG R01214; MetaNetX MNXR96230

6. Isoleucine Transaminase, EC 2.6.1.42
   2-Oxoglutarate + L-isoleucine <=> 3-methyl-2-oxopentanoate + L-glutamate  (cytoplasm)
   Genes: FD00_RS08590
   Rhea 24804; KEGG R02199; MetaNetX MNXR96228

7. 2-oxoisovalerate dehydrogenase (acylating; 3-methyl-2-oxopentanoate), EC 1.2.1.25
   3-methyl-2-oxopentanoate + CoA + NAD+ => 2-methylbutanoyl-CoA(4-) + CO2 + NADH  (cytoplasm)
   MetaNetX MNXR79602

8. Leucine Transaminase, EC 2.6.1.42, 2.6.1.6, 2.6.1.67
   2-Oxoglutarate + L-leucine <=> 4-methyl-2-oxopentanoate + L-glutamate  (cytoplasm)
   Genes: FD00_RS08590
   Rhea 18324; KEGG R01090; MetaNetX MNXR96229

9. 2-oxoisovalerate dehydrogenase (acylating; 4-methyl-2-oxopentaoate), EC 1.2.1.25
   4-methyl-2-oxopentanoate + CoA + NAD+ <=> CO2 + Isovaleryl-CoA + NADH  (cytoplasm)
   MetaNetX MNXR3955

10. Dihydroxy-acid dehydratase (2,3-dihydroxy-3-methylpentanoate), EC 4.2.1.9
   (R)-2,3-Dihydroxy-3-methylpentanoate => 3-methyl-2-oxopentanoate + H2O  (cytoplasm)
   Genes: FD00_RS04740
   MetaNetX MNXR79704

11. 3-isopropylmalate dehydrogenase (EC 1.1.1.85)
   3-Carboxy-2-hydroxy-4-methylpentanoate + NAD+ <=> 3-Carboxy-4-methyl-2-oxopentanoate + H+ + NADH  (cytoplasm)
   Genes: FD00_RS00755
   MetaNetX MNXR3132

12. 3-isopropylmalate dehydratase, EC 4.2.1.33
   3-Carboxy-2-hydroxy-4-methylpentanoate <=> 2-Isopropylmaleate + H2O  (cytoplasm)
   Genes: FD00_RS00765 or FD00_RS00760 or (FD00_RS00765 and FD00_RS00760)
   MetaNetX MNXR3134

13. 2-isopropylmalate hydratase, EC 4.2.1.33
   2-Isopropylmaleate + H2O <=> 3-Carboxy-3-hydroxy-4-methylpentanoate  (cytoplasm)
   Genes: FD00_RS00765 or FD00_RS00760 or (FD00_RS00765 and FD00_RS00760)
   MetaNetX MNXR3133

14. ketol-acid reductoisomerase (2,3-dihydroxy-3-methylbutanoate), EC 1.1.1.86
   (R)-2,3-Dihydroxy-3-methylbutanoate + NADP+ <=> (S)-2-Acetolactate + H+ + NADPH  (cytoplasm)
   Genes: FD00_RS04720
   MetaNetX MNXR69294

15. 2-Acetolactate pyruvate-lyase (carboxylating), EC 2.2.1.6
   (S)-2-Acetolactate + Thiamine diphosphate <=> Hydroxy ethyl Thiamin diphosphate + Pyruvate  (cytoplasm)
   Genes: (FD00_RS04715 and unknown gene) or FD00_RS08795
   MetaNetX MNXR70454

16. (S)-2-Aceto-2-hydroxybutanoate pyruvate-lyase (carboxylating), EC 2.2.1.6
   2-Oxobutanoate + Hydroxy ethyl Thiamin diphosphate <=> (S)-2-Aceto-2-hydroxybutanoate + Thiamine diphosphate  (cytoplasm)
   Genes: unknown gene and FD00_RS04715
   MetaNetX MNXR79679

17. pyruvatethiamin diphosphate acetaldehydetransferase, EC 2.2.1.6
   H+ + Pyruvate + Thiamine diphosphate => CO2 + Hydroxy ethyl Thiamin diphosphate  (cytoplasm)
   Genes: (FD00_RS04715 and unknown gene) or FD00_RS08795 or (FD00_RS08250 and FD00_RS08255)
   MetaNetX MNXR73600

18. Lipoamide synthase, EC 1.2.4.1
   S-Acetyldihydrolipoamide + Thiamine diphosphate => Hydroxy ethyl Thiamin diphosphate + lipoamide  (cytoplasm)
   Genes: FD00_RS08255 and FD00_RS08250
   MetaNetX MNXR79609

19. (S)-2-Acetolactate isomerase, EC 5.4.99.3, 1.1.1.86
   (S)-2-Acetolactate <=> 2-Oxo-3-hydroxyisovalerate  (cytoplasm)
   Genes: FD00_RS04720
   MetaNetX MNXR74397

20. ketol-acid reductoisomerase (2,3-dihydroxy-3-methylbutanoate), EC 1.1.1.86
   (R)-2,3-Dihydroxy-3-methylbutanoate + NADP+ <=> 2-Oxo-3-hydroxyisovalerate + H+ + NADPH  (cytoplasm)
   Genes: FD00_RS04720
   MetaNetX MNXR74267